One subsystem of AGORA2 Klebsiella oxytoca ERR2221400, a genome-scale metabolic model of Klebsiella oxytoca ERR2221400, version 2.01: 4 reactions and 4 genes.
Reactions are grouped by the subsystem they have in other AGORA2 strains.

- Adenine + 5-Phospho-alpha-D-ribose 1-diphosphate => AMP + Diphosphate in the cytoplasm. Adenine Phosphoribosyltransferase (EC 2.4.2.7, 2.4.2.8), encoded by ERR2221400.contigs.RAST.CDS.3484.
- Guanine + 5-Phospho-alpha-D-ribose 1-diphosphate => GMP + Diphosphate in the cytoplasm. Guanine Phosphoribosyltransferase (EC 2.4.2.22, 2.4.2.7, 2.4.2.8), encoded by ERR2221400.contigs.RAST.CDS.2117 or ERR2221400.contigs.RAST.CDS.361.
- Hypoxanthine + 5-Phospho-alpha-D-ribose 1-diphosphate => IMP + Diphosphate in the cytoplasm. Hypoxanthine Phosphoribosyltransferase (Hypoxanthine) (EC 2.4.2.8), encoded by ERR2221400.contigs.RAST.CDS.2117.
- 5-Phospho-alpha-D-ribose 1-diphosphate + uracil => Diphosphate + UMP in the cytoplasm. uracil phosphoribosyltransferase (EC 2.4.2.9), encoded by unknown gene and ERR2221400.contigs.RAST.CDS.3063.

Subsystem: Nucleotide salvage pathway